# Methionine Biosynthesis (PW684844)

Organism: Phascolarctobacterium succinatutens YIT 12067
Category: Metabolic
Propagated by homology from PW000814

## Reactions among these elements
1. Homocysteine +  N5-methyl--tetrahydropteroyl tri-L-glutamate => L-Methionine + Tetrahydropteroyltri-L-glutamate; catalysed by methionine synthase

## Proteins
Aspartokinase; Methionine synthase; Methyltransferase domain protein

## Genes in the diagram
HMPREF9443_00786, metA, HMPREF9443_01282, HMPREF9443_01085, HMPREF9443_00645, HMPREF9443_01706, HMPREF9443_00986

## Compounds and other labels in the diagram
2-aminoprop-2-enoate; Acetylhomoserine; Coenzyme A; Homocysteine; Hydrogen Ion; L-Aspartate-semialdehyde; L-Cystathionine; L-Cysteine; L-Homoserine; L-Methionine;  N5-methyl--tetrahydropteroyl tri-L-glutamate; NADP; NADPH; O-succinyl-L-homoserine; S-Methylmethionine; Succinic acid; Succinyl-CoA; Tetrahydropteroyltri-L-glutamate

## Summary
This pathway shows the biosynthesis of methionine, which is an energy-costly process. Lysine biosynthesis produces L-Aspartate-semialdehyde, which later on is catalyzed to L-homoserine by bifunctional aspartokinase (also named homoserine dehydrogenase) 1 and 2. Homoserine is then activated by O-succinylation to form O-succinyl-L-homoserine via homoserine O-succinyltransferase (metA). Combining with L-cysteine, O-succinyl-L-homoserine form L-cystathionine and succinic acid by cystathionine gamma-synthase (metB). Cleavage of L-cystathionine by cystathionine beta-lyase (metC) or Protein MalY(as ) generates two small molecules: homocysteine and 2-aminoprop-2-enoate. Methionine synthase(MetH) or 5-methyltetrahydropteroyltriglutamate--homocysteine methyltransferase(MetE) will catalyzehomocysteine to form the final product: methionine. In E.coli, MetH can only function with existence of cobalamin (Vitamin B12), which can be available in the guy; without cobalamin, MetE will not be repressed so that it will catalyze the methionine. Methionine can be transported out of cell (into periplasmic space) by leucine efflux transporter.